Pathway: beta-Alanine metabolism - Metapseudomonas resinovorans
KEGG pathway pre00410
Organism: Metapseudomonas resinovorans (Prokaryotes > Bacteria > other Gammaproteobacteria > Metapseudomonas)
Projected from a reference pathway through KEGG orthologs, so not all of it need apply to this organism.
Class: Metabolism > Metabolism of other amino acids

[Reactions]
  Propanoyl-CoA <=> Propenoyl-CoA. Electron-transferring flavoprotein + Propanoyl-CoA <=> Reduced electron-transferring flavoprotein + Propenoyl-CoA (R04432, EC 1.3.8.1). Catalysed by butyryl-CoA dehydrogenase: PCA10_32410.
  Propenoyl-CoA <=> 3-Hydroxypropionyl-CoA. 3-Hydroxypropionyl-CoA <=> Propenoyl-CoA + H2O (R03045, EC 4.2.1.17). Catalysed by enoyl-CoA hydratase: PCA10_32400, paaF (PCA10_32620); 3-hydroxyacyl-CoA dehydrogenase / enoyl-CoA hydratase / 3-hydroxybutyryl-CoA epimerase: fadB (PCA10_22600); 3-hydroxyacyl-CoA dehydrogenase / enoyl-CoA hydratase / 3-hydroxybutyryl-CoA epimerase / enoyl-CoA isomerase: fadB (PCA10_21100).
  3-Oxopropanoate => Acetyl-CoA. 3-Oxopropanoate + CoA + NAD+ <=> Acetyl-CoA + CO2 + NADH + H+ (R00705, EC 1.2.1.18, 1.2.1.27). Catalysed by malonate-semialdehyde dehydrogenase (acetylating) / methylmalonate-semialdehyde dehydrogenase: mmsA (PCA10_22980), mmsA (PCA10_42890), mmsA (PCA10_50240).
  3-Oxopropanoate => Acetyl-CoA. 3-Oxopropanoate + CoA + NADP+ <=> Acetyl-CoA + CO2 + NADPH + H+ (R00706, EC 1.2.1.18). Catalysed by malonate-semialdehyde dehydrogenase (acetylating) / methylmalonate-semialdehyde dehydrogenase: mmsA.
  3-Oxopropanoate <=> beta-Alanine. L-Alanine + 3-Oxopropanoate <=> Pyruvate + beta-Alanine (R00907, EC 2.6.1.18). Catalysed by beta-alanine--pyruvate transaminase: bauA (PCA10_50260), bauA (PCA10_55160).
  beta-Alanine => Pantothenate. ATP + (R)-Pantoate + beta-Alanine <=> AMP + Diphosphate + Pantothenate (R02473, EC 6.3.2.1). Catalysed by pantoate--beta-alanine ligase: panC (PCA10_27510), panC (PCA10_48900).
  L-Aspartate => beta-Alanine. L-Aspartate <=> beta-Alanine + CO2 (R00489, EC 4.1.1.11). Catalysed by aspartate 1-decarboxylase: panD (PCA10_48910).
  3-Ureidopropionate <=> beta-Alanine. 3-Ureidopropionate + H2O <=> beta-Alanine + CO2 + Ammonia (R00905, EC 3.5.1.6). Catalysed by beta-ureidopropionase / N-carbamoyl-L-amino-acid hydrolase: PCA10_24370.
  3-Aminopropanal => beta-Alanine. 3-Aminopropanal + NAD+ + H2O <=> beta-Alanine + NADH + H+ (R00904, EC 1.2.1.3). Catalysed by aldehyde dehydrogenase (NAD+): PCA10_28180, PCA10_31810, PCA10_34410.
  4-Aminobutyraldehyde => 4-Aminobutanoate. 4-Aminobutyraldehyde + NAD+ + H2O <=> 4-Aminobutanoate + NADH + H+ (R02549, EC 1.2.1.19, 1.2.1.3). Catalysed by aldehyde dehydrogenase (NAD+): PCA10_28180, PCA10_31810, PCA10_34410; aminobutyraldehyde dehydrogenase: prr (PCA10_19590), prr (PCA10_22460), prr (PCA10_45930), prr (PCA10_45980).

[Compounds on the reference map, across all species]
Acetyl-CoA; L-Aspartate; Malonyl-CoA; beta-Alanine; Propanoyl-CoA; Uracil; L-Histidine; 3-Oxopropanoate; Spermidine; 4-Aminobutanoate; Malonate; Carnosine; 5,6-Dihydrouracil; 4-Aminobutyraldehyde; Spermine; Propynoate; Pantothenate; Propenoyl-CoA; 1,3-Diaminopropane; 3-Hydroxypropanoate; N-Acetyl-beta-alanine; beta-Alanyl-N(pi)-methyl-L-histidine; beta-Alanyl-CoA; 3-Ureidopropionate; D-4'-Phosphopantothenate; Quinolinate; beta-Alanyl-L-arginine; beta-Alanyl-L-lysine; 3-Aminopropanal; 3-Hydroxypropionyl-CoA; beta-Nitropropanoate; 3-Aminopropiononitrile

[Related pathways]
  Fatty acid biosynthesis; Pyrimidine metabolism; Alanine, aspartate and glutamate metabolism; Arginine and proline metabolism; Cyanoamino acid metabolism; Propanoate metabolism; Pantothenate and CoA biosynthesis
